L-lysine degradation via saccharopine pathway in Torulaspora delbrueckii

Class: Amino-acid degradation. Proteins placed by automatic annotation (unreviewed entries).

Other members. Genes: TDEL0F04540 (TDEL_0F04540, G8ZXC1)
